A KEGG organism pathway
Organism: Oscillatoria nigro-viridis (Prokaryotes > Bacteria > Cyanobacteriota > Phormidium)
Projected from a reference pathway through KEGG orthologs, so not all of it need apply to this organism.

Genes
Osc7112_1190: endonuclease III [K10773; EC 3.2.2.-, 4.2.99.18]
Osc7112_2801: A/G-specific DNA-adenine glycosylase [K03575; EC 3.2.2.31]
Osc7112_0790: 3-methyladenine DNA glycosylase [K03652; EC 3.2.2.21]
Osc7112_4584: DNA-(apurinic or apyrimidinic site) lyase [K10563; EC 3.2.2.23, 4.2.99.18]
Osc7112_2678: phage SPO1 DNA polymerase-related protein [K21929; EC 3.2.2.27]
Osc7112_0210: Exodeoxyribonuclease III [K01142; EC 3.1.11.2]
Osc7112_3862: DNA polymerase I [K02335; EC 2.7.7.7]
Osc7112_1808: exonuclease RecJ [K07462; EC 3.1.-.-]
Osc7112_2033: putative exonuclease, RecJ [K07462; EC 3.1.-.-]

Name of this pathway: Base excision repair - Oscillatoria nigro-viridis
KEGG pathway oni03410
Class: Genetic Information Processing > Replication and repair
